A KEGG organism pathway
Organism: Azospira restricta (Prokaryotes > Bacteria > Betaproteobacteria > Azospira)
The steps and any description are KEGG's general ones. This genome's genes are matched to them by orthology.

Genes
htpG (IWH25_15365): molecular chaperone HtpG [K04079]
IWH25_07200: Hsp20/alpha crystallin family protein [K13993]

The pathway described above: Protein processing in endoplasmic reticulum - Azospira restricta
KEGG pathway ares04141
Class: Genetic Information Processing > Folding, sorting and degradation
